Pathway: Cobalamin transport and metabolism - Scomber japonicus (chub mackerel)
KEGG pathway sjo04980
Organism: Scomber japonicus (chub mackerel) (Eukaryotes > Animals > Fishes > other Teleostei)
Genes are placed on KEGG's reference pathway by orthology. The organism may not use every step.
Class: Organismal Systems > Digestive system

Interactions and regulation (reference wiring, genes placed by orthology):
  znf143b binds hcfc1a/hcfc1b.
  znf143b is linked to thap11 (relation type not given).
  hcfc1a/hcfc1b induces expression of mmachc.
  mmab activates Cob(II)alamin by binding.
  Cobamide coenzyme activates mmut.
  Cobamide coenzyme binds mmaa.
  mmaa binds mmut.
  tcn2 binds Cyanocobalamin/Methylcobalamin/Cobamide coenzyme.
  tcn2 dissociates from Cyanocobalamin/Methylcobalamin/Cobamide coenzyme.
  Hydroxocobalamin/Cyanocobalamin/Methylcobalamin activates mmachc by binding.
  Cob(II)alamin binds 128354193 [MMADHC]/128367804 [MMADHC].
  Cob(II)alamin activates 128354193 [MMADHC]/128367804 [MMADHC] by binding.
  128354193 [MMADHC]/128367804 [MMADHC] changes state to Cob(II)alamin.
  [Methionine synthase]-cob(II)alamin activates mtrr by binding.

Genes:
  mtr (128381776): methionine synthase [K00548; EC 2.1.1.13]
  mtrr (128382742): methionine synthase reductase [K00597; EC 1.16.1.8]
  mmab (128364666): corrinoid adenosyltransferase [K00798; EC 2.5.1.17]
  mmut (128377149): methylmalonyl-CoA mutase, mitochondrial [K01847; EC 5.4.99.2]
  mmaa (128372427): GTPase [K07588; EC 3.6.5.-]
  prdx2 (128367972): peroxiredoxin-2 [K13279; EC 1.11.1.24]
  prdx1 (128369097): peroxiredoxin-1 [K13279; EC 1.11.1.24]
  lmbrd1 (128373061): LMBR1 domain-containing protein 1 [K14617]
  mmachc (128361269): cyanocobalamin reductase \/ alkylcobalamin dealkylase [K14618; EC 1.16.1.6, 2.5.1.151]
  tcn2 (128365295): transcobalamin-2 [K14619]
  hcfc1a (128355069): host cell factor 1 [K14966]
  hcfc1b (128357704): host cell factor 1 [K14966]
  znf143b (128359132): zinc finger protein 143/76 [K20828]
  thap11 (128362443): THAP domain-containing protein 11 [K23211]
  128354193: cobalamin trafficking protein CblD-like isoform X1 [K26006]
  128367804: cobalamin trafficking protein CblD-like [K26006]
